L-phenylalanine biosynthesis in Cellulomonas soli

Class: Amino-acid biosynthesis. Proteins placed by automatic annotation (unreviewed entries).

Sub-pathway: phenylpyruvate from prephenate
Step 1 of 1: prephenate dehydratase (EC 4.2.1.51). Genes: pheA (CSO01_16160, A0A512PCH1)
  prephenate + H(+) = 3-phenylpyruvate + CO2 + H2O [RHEA:21648]
